N(7)-methylguanine-tRNA biosynthesis in Massilia eurypsychrophila

Class: tRNA modification. Proteins placed by automatic annotation (unreviewed entries).

Member: tRNA (guanine(46)-N(7))-methyltransferase (EC 2.1.1.33). Genes: trmB (CR105_04780, A0A2G8TKA2)
  guanosine(46) in tRNA + S-adenosyl-L-methionine = N(7)-methylguanosine(46) in tRNA + S-adenosyl-L-homocysteine [RHEA:42708]
